Pyrimidine salvage in Egicoccus halophilus EGI 80432

Genome GCF_004300825.1 (Actinomycetota); 9 of 11 orthologous groups present.

- Cdd, Cytidine deaminase (COG0295; EC 3.5.4.5): ELR47_RS13010 (WP_130650287.1, 146 aa)
- SsnA, Cytosine deaminase (COG0402; EC 3.5.4.1): ELR47_RS11490 (WP_130650021.1, 458 aa)
- Upp, Uracil phosphoribosyltransferase (COG0035; EC 2.4.2.9): ELR47_RS18145 (WP_165403832.1, 208 aa)
- PyrR, Uracil phosphoribosyltransferase (COG2065; EC 2.4.2.9): ELR47_RS10800 (WP_205745197.1, 186 aa)
- Udk, Uridine kinase (COG0572; EC 2.7.1.48): ELR47_RS12920 (WP_205745241.1, 220 aa)
- DeoA, Thymidine phosphorylase (COG0213; EC 2.4.2.4): ELR47_RS10390 (WP_130649836.1, 439 aa)
- NrdB, Ribonucleotide reductase beta subunit (COG0208; EC 1.17.4.1): ELR47_RS10955 (WP_130649932.1, 360 aa)
- NrdA, Ribonucleotide reductase alpha subunit (COG0209; EC 1.17.4.1): ELR47_RS10950 (WP_165404009.1, 971 aa), ELR47_RS14005 (WP_130650450.1, 937 aa)
- Tdk, Thymidine kinase (COG1435; EC 2.7.1.21): ELR47_RS00620 (WP_229730420.1, 252 aa)
Not found in this genome: Udp (COG2820), URH1 (COG1957)
